Protein modification > phosphorylation > CMGC protein kinase superfamily > CDK protein kinase families > protein kinase (CDKB)
Tripterygium wilfordii, MapMan bin assignment (PLAZA 5.0)

Identifier: 18.4.3.1.2
Parent bin: Protein modification > phosphorylation > CMGC protein kinase superfamily > CDK protein kinase families

Genes assigned to this bin (4):
TWI36G1611 TWI56G1020 TWI74G0319 TWI77G0530
